Pathway: Thiamine metabolism - Metallosphaera tengchongensis
KEGG pathway mten00730
Organism: Metallosphaera tengchongensis (Prokaryotes > Archaea > Thermoproteota > Metallosphaera)
Genes are placed on KEGG's reference pathway by orthology. The organism may not use every step.
Class: Metabolism > Metabolism of cofactors and vitamins

[Thiamine biosynthesis, archaea, AIR (+ NAD+) => TMP/TPP (module M00896, complete in this genome)]
1. Glycine + NAD+ => ADP-5-ethyl-4-methylthiazole-2-carboxylate. NAD+ + Glycine + Hydrogen sulfide <=> Nicotinamide + ADP-5-ethyl-4-methylthiazole-2-carboxylate + 3 H2O (R12026, EC 2.4.2.59). Catalysed by sulfide-dependent adenosine diphosphate thiazole synthase: GWK48_04735.
2. ADP-5-ethyl-4-methylthiazole-2-carboxylate => 2-(2-Carboxy-4-methylthiazol-5-yl)ethyl phosphate. Reaction R10711. No gene is listed for this step.
3. New starting compound: Aminoimidazole ribotide => 4-Amino-2-methyl-5-(phosphooxymethyl)pyrimidine. Aminoimidazole ribotide + S-Adenosyl-L-methionine <=> 4-Amino-2-methyl-5-(phosphooxymethyl)pyrimidine + 5'-Deoxyadenosine + L-Methionine + Formate + CO (R03472, EC 4.1.99.17). Catalysed by phosphomethylpyrimidine synthase: thiC (GWK48_10035).
4. 4-Amino-2-methyl-5-(phosphooxymethyl)pyrimidine => 4-Amino-5-hydroxymethyl-2-methylpyrimidine diphosphate. ATP + 4-Amino-2-methyl-5-(phosphooxymethyl)pyrimidine <=> ADP + 4-Amino-5-hydroxymethyl-2-methylpyrimidine diphosphate (R04509, EC 2.7.4.7). Catalysed by hydroxymethylpyrimidine kinase / phosphomethylpyrimidine kinase / thiamine-phosphate diphosphorylase: thiD (GWK48_09145).
5. 4-Amino-5-hydroxymethyl-2-methylpyrimidine diphosphate + 2-(2-Carboxy-4-methylthiazol-5-yl)ethyl phosphate => Thiamin monophosphate. 4-Amino-5-hydroxymethyl-2-methylpyrimidine diphosphate + 2-(2-Carboxy-4-methylthiazol-5-yl)ethyl phosphate <=> Thiamin monophosphate + Diphosphate + CO2 (R10712, EC 2.5.1.3). Catalysed by hydroxymethylpyrimidine kinase / phosphomethylpyrimidine kinase / thiamine-phosphate diphosphorylase: thiD; thiamine-phosphate diphosphorylase: GWK48_08190.
6. Thiamin monophosphate => Thiamin diphosphate. ATP + Thiamin monophosphate <=> ADP + Thiamin diphosphate (R00617, EC 2.7.4.16). Catalysed by thiamine-monophosphate kinase: GWK48_05090.

[Thiamine salvage pathway, HMP/HET => TMP (module M00899, partly present)]
1. 5-(2-Hydroxyethyl)-4-methylthiazole => 4-Methyl-5-(2-phosphooxyethyl)thiazole. Reaction R04448. No gene is listed for this step.
2. New starting compound: 4-Amino-5-hydroxymethyl-2-methylpyrimidine => 4-Amino-2-methyl-5-(phosphooxymethyl)pyrimidine. ATP + 4-Amino-5-hydroxymethyl-2-methylpyrimidine <=> ADP + 4-Amino-2-methyl-5-(phosphooxymethyl)pyrimidine (R03471, EC 2.7.1.49). Catalysed by hydroxymethylpyrimidine kinase / phosphomethylpyrimidine kinase / thiamine-phosphate diphosphorylase: thiD.
3. 4-Amino-2-methyl-5-(phosphooxymethyl)pyrimidine => 4-Amino-5-hydroxymethyl-2-methylpyrimidine diphosphate. Reaction R04509 (thiD), as in step 4 of module M00896.
4. 4-Amino-5-hydroxymethyl-2-methylpyrimidine diphosphate + 4-Methyl-5-(2-phosphooxyethyl)thiazole => Thiamin monophosphate. 4-Amino-5-hydroxymethyl-2-methylpyrimidine diphosphate + 4-Methyl-5-(2-phosphooxyethyl)thiazole <=> Diphosphate + Thiamin monophosphate (R03223, EC 2.5.1.3). Catalysed by hydroxymethylpyrimidine kinase / phosphomethylpyrimidine kinase / thiamine-phosphate diphosphorylase: thiD; thiamine-phosphate diphosphorylase: GWK48_08190.

[Further reactions]
- Thiamin diphosphate => Thiamin triphosphate. Thiamin diphosphate + ADP <=> Thiamin triphosphate + AMP (R11319, EC 2.7.4.3). Catalysed by adenylate kinase: GWK48_05725.
- Thiamine => 4-Amino-5-hydroxymethyl-2-methylpyrimidine + 5-(2-Hydroxyethyl)-4-methylthiazole. Thiamine + H2O <=> 4-Amino-5-hydroxymethyl-2-methylpyrimidine + 5-(2-Hydroxyethyl)-4-methylthiazole + H+ (R02133, EC 3.5.99.2). Catalysed by thiaminase (transcriptional activator TenA): tenA (GWK48_00570).
- 4-Amino-5-aminomethyl-2-methylpyrimidine => 4-Amino-5-hydroxymethyl-2-methylpyrimidine. 4-Amino-5-aminomethyl-2-methylpyrimidine + H2O <=> 4-Amino-5-hydroxymethyl-2-methylpyrimidine + Ammonia (R09993, EC 3.5.99.2). Catalysed by thiaminase (transcriptional activator TenA): tenA.

[Modules complete in this genome]
- Thiamine biosynthesis, archaea, AIR (+ NAD+) => TMP/TPP (M00896)
